Prephenate biosynthesis in Naumovozyma dairenensis CBS 421

Class: Metabolic intermediate biosynthesis. Proteins placed by automatic annotation (unreviewed entries).

Sub-pathway: prephenate from chorismate
Step 1 of 1: chorismate mutase (EC 5.4.99.5). Genes: NDAI0A05230 (NDAI_0A05230, G0W4E0)
  chorismate = prephenate [RHEA:13897]
